Organism: Mus musculus (translated from human by orthology)

Regulation collected from pathway and interaction resources:
- Efemp2 (EGF-containing fibulin-like extracellular matrix protein 2) acts on [this gene product] [Cellinker, EMBRACE, Fantom5, HPRD, Ramilowski2015, SPIKE, iTALK; PMID 16189514, 16713569]
- Krtap4-2 acts on [this gene product] [Cellinker, Fantom5, HPRD, Ramilowski2015, SPIKE, iTALK; PMID 16189514, 16713569]
- Krtap4-24 acts on [this gene product] [Cellinker, Fantom5, HPRD, Ramilowski2015, SPIKE, iTALK; PMID 16189514, 16713569]
- Krtap4-25 acts on [this gene product] [Cellinker, Fantom5, HPRD, Ramilowski2015, SPIKE, iTALK; PMID 16189514, 16713569]
- Krtap4-7 acts on [this gene product] [Cellinker, Fantom5, HPRD, Ramilowski2015, SPIKE, iTALK; PMID 16189514, 16713569]
- Omg activates [this gene product] [CellTalkDB, Fantom5, HPMR, Ramilowski2015, SIGNOR, Wang, connectomeDB2020, iTALK; PMID 14966521, 15694321]
- Rtn4 (Reticulon-4) activates [this gene product] [CellTalkDB, EMBRACE, Fantom5, HPMR, Ramilowski2015, SIGNOR, Wang, connectomeDB2020, iTALK; PMID 15694322, 15694321]
- Transcription factors without a cited paper, each regulates transcription of [this gene product]: E2f1 [PAZAR, RegNetwork, TRED, DoRothEA confidence A]
- Binding partners, no direction known: Fbxw7 [HPRD, SPIKE; PMID 16169070]; Ngfr [HINT, HPRD; PMID 14966521, 20659559]

Target: Lingo1
Identifier: Q9D1T0
Protein name: Leucine-rich repeat and immunoglobulin-like domain-containing nogo receptor-interacting protein 1